1,4-dihydroxy-2-naphthoate biosynthesis in Brenneria salicis ATCC 15712 = DSM 30166

Class: Quinol/quinone metabolism. Proteins placed by automatic annotation (unreviewed entries).

Sub-pathway: 1,4-dihydroxy-2-naphthoate from chorismate
Step 1 of 7: isochorismate synthase (EC 5.4.4.2). Genes: menF (DES54_101150, A0A366IBL0)
  chorismate = isochorismate [RHEA:18985]
Step 2 of 7: 2-succinyl-5-enolpyruvyl-6-hydroxy-3-cyclohexene-1-carboxylic-acid synthase (EC 2.2.1.9). Genes: menD (DES54_101149, A0A366IDY7)
  isochorismate + 2-oxoglutarate + H(+) = 5-enolpyruvoyl-6-hydroxy-2-succinyl-cyclohex-3-ene-1-carboxylate + CO2 [RHEA:25593]
Step 3 of 7: 2-succinyl-6-hydroxy-2,4-cyclohexadiene-1-carboxylate synthase (EC 4.2.99.20). Genes: menH (DES54_101148, A0A366IDV2)
  5-enolpyruvoyl-6-hydroxy-2-succinyl-cyclohex-3-ene-1-carboxylate = (1R,6R)-6-hydroxy-2-succinyl-cyclohexa-2,4-diene-1-carboxylate + pyruvate [RHEA:25597]
Step 4 of 7: o-succinylbenzoate synthase (EC 4.2.1.113). Genes: menC (DES54_101146, A0A366IBD3)
  (1R,6R)-6-hydroxy-2-succinyl-cyclohexa-2,4-diene-1-carboxylate = 2-succinylbenzoate + H2O [RHEA:10196]
Step 6 of 7: 1,4-dihydroxy-2-naphthoyl-CoA synthase (EC 4.1.3.36). Genes: menB (DES54_101147, A0A366IBE7)
  2-succinylbenzoyl-CoA + H(+) = 1,4-dihydroxy-2-naphthoyl-CoA + H2O [RHEA:26562]
Step 7 of 7: 1,4-dihydroxy-2-naphthoyl-CoA hydrolase (EC 3.1.2.28). Genes: menI (DES54_11425, A0A366I6J3)
  1,4-dihydroxy-2-naphthoyl-CoA + H2O = 1,4-dihydroxy-2-naphthoate + CoA + H(+) [RHEA:26309]
